MapMan bin: RNA processing > organelle machinery
Species: Calamus simplicifolius
Database: MapMan bin assignment (PLAZA 5.0)
Identifier: 16.11
Parent bin: RNA processing
Child terms with annotated genes: RNA processing > organelle machinery > ribonuclease activities (23); RNA processing > organelle machinery > plastidial mRNA stabilisation (6); RNA processing > organelle machinery > RNA modification (92); RNA processing > organelle machinery > pre-mRNA splicing (34); RNA processing > organelle machinery > post-transcriptional gene expression regulation (15)

RNA processing > organelle machinery > ribonuclease activities (23):
CALSI_Maker00004425, CALSI_Maker00004926, CALSI_Maker00010583, CALSI_Maker00011821, CALSI_Maker00012245, CALSI_Maker00016323, CALSI_Maker00017216, CALSI_Maker00021778, CALSI_Maker00023722, CALSI_Maker00026933, CALSI_Maker00031635, CALSI_Maker00033063, CALSI_Maker00033227, CALSI_Maker00033654, CALSI_Maker00036105, CALSI_Maker00040536, CALSI_Maker00041553, CALSI_Maker00041586, CALSI_Maker00041944, CALSI_Maker00042036, CALSI_Maker00042703, CALSI_Maker00048757, CALSI_Maker00050535

RNA processing > organelle machinery > plastidial mRNA stabilisation (6):
CALSI_Maker00003912, CALSI_Maker00008169, CALSI_Maker00029416, CALSI_Maker00036210, CALSI_Maker00036793, CALSI_Maker00046198

RNA processing > organelle machinery > RNA modification (92):
CALSI_Maker00018893, CALSI_Maker00010348, CALSI_Maker00041585, CALSI_Maker00013997, CALSI_Maker00029069, CALSI_Maker00009157, CALSI_Maker00025848, CALSI_Maker00025126, CALSI_Maker00039245, CALSI_Maker00028103, CALSI_Maker00041950, CALSI_Maker00037056, CALSI_Maker00014365, CALSI_Maker00027264, CALSI_Maker00020363, CALSI_Maker00048938, CALSI_Maker00037907, CALSI_Maker00014690, CALSI_Maker00023378, CALSI_Maker00005973, CALSI_Maker00000970, CALSI_Maker00043871, CALSI_Maker00010207, CALSI_Maker00028332, CALSI_Maker00019586,
CALSI_Maker00042677, CALSI_Maker00044631, CALSI_Maker00039063, CALSI_Maker00025153, CALSI_Maker00029333, CALSI_Maker00040060, CALSI_Maker00015994, CALSI_Maker00018852, CALSI_Maker00014020, CALSI_Maker00046142, CALSI_Maker00010624, CALSI_Maker00030205, CALSI_Maker00003754, CALSI_Maker00025672, CALSI_Maker00015385, CALSI_Maker00018792, CALSI_Maker00001450, CALSI_Maker00028262, CALSI_Maker00004455, CALSI_Maker00006169, CALSI_Maker00004472, CALSI_Maker00031173, CALSI_Maker00016651, CALSI_Maker00029139, CALSI_Maker00043240,
CALSI_Maker00041792, CALSI_Maker00047965, CALSI_Maker00036188, CALSI_Maker00036251, CALSI_Maker00030140, CALSI_Maker00026606, CALSI_Maker00003398, CALSI_Maker00042270, CALSI_Maker00039701, CALSI_Maker00018764, CALSI_Maker00006371, CALSI_Maker00002728, CALSI_Maker00038339, CALSI_Maker00046892, CALSI_Maker00047052, CALSI_Maker00033471, CALSI_Maker00039234, CALSI_Maker00037819, CALSI_Maker00006200, CALSI_Maker00022549, CALSI_Maker00012303, CALSI_Maker00030204, CALSI_Maker00043376, CALSI_Maker00037134, CALSI_Maker00011172,
CALSI_Maker00015267, CALSI_Maker00035519, CALSI_Maker00046339, CALSI_Maker00018851, CALSI_Maker00040057, CALSI_Maker00017862, CALSI_Maker00040277, CALSI_Maker00009857, CALSI_Maker00028776, CALSI_Maker00030634, CALSI_Maker00011981, CALSI_Maker00026533, CALSI_Maker00021814, CALSI_Maker00022552, CALSI_Maker00044956, CALSI_Maker00019923, CALSI_Maker00025626

RNA processing > organelle machinery > pre-mRNA splicing (34):
CALSI_Maker00004426 CALSI_Maker00009289 CALSI_Maker00025114 CALSI_Maker00036199 CALSI_Maker00047024 CALSI_Maker00000178 CALSI_Maker00002369 CALSI_Maker00002300 CALSI_Maker00010755 CALSI_Maker00010104 CALSI_Maker00014373 CALSI_Maker00028187 CALSI_Maker00020802 CALSI_Maker00007278 CALSI_Maker00038396 CALSI_Maker00030054 CALSI_Maker00003065 CALSI_Maker00025104 CALSI_Maker00034919 CALSI_Maker00004260 CALSI_Maker00021033 CALSI_Maker00012490 CALSI_Maker00038557 CALSI_Maker00047585 CALSI_Maker00038490
CALSI_Maker00001718 CALSI_Maker00002843 CALSI_Maker00008136 CALSI_Maker00026988 CALSI_Maker00026793 CALSI_Maker00001987 CALSI_Maker00040334 CALSI_Maker00004452 CALSI_Maker00041224

RNA processing > organelle machinery > post-transcriptional gene expression regulation (15):
CALSI_Maker00006325, CALSI_Maker00014203, CALSI_Maker00016409, CALSI_Maker00020333, CALSI_Maker00022941, CALSI_Maker00024445, CALSI_Maker00026078, CALSI_Maker00037513, CALSI_Maker00038677, CALSI_Maker00038874, CALSI_Maker00040836, CALSI_Maker00043481, CALSI_Maker00044549, CALSI_Maker00047866, CALSI_Maker00049128
